Organism: Homo sapiens
Evidence: text mining, prediction, high-throughput screens or automatic expansion of pathway diagrams; not curated as such by hand

Text-mined or predicted regulation:
- AR (Androgen receptor) regulates transcription of [this gene product] [HTRIdb, ReMap, DoRothEA confidence D; PMID 20610535]
- Transcription factors without a cited paper, each regulates transcription of [this gene product]: AHR, ATF2, ATF3, ATF7, BACH1, BCL11A, CBX2, CDX2, CEBPB, CEBPG, CREB1, CREM, ERG, ETV6, FOSL1, FOSL2, FOXK2, FOXP1, GATA2, GTF2B, HMBOX1, HNF1B, HOXA9, HOXB13, IRF1, IRF4, JUNB, JUND, KLF4, KLF6, LYL1, MAFB, MAFF, MAFK, MEF2A, MEF2C, NANOG, NCOA2, NFE2, NFE2L1, NFIC, NR1H2, NR2F6, NR3C1, PAX5, PBX3, PDX1, PGR, PKNOX1, POU2F2, POU5F1, PPARG, PROX1, RBPJ, RELA, RUNX1, RUNX3, RXRA, SMAD3, SOX11, SOX6, SP1, SPIB, STAT3, STAT5A, TBP, TBX21, TCF12, TCF4, TERF1, TERF2, TFAP2A, TFAP4, XBP1, YY1, ZBED1, ZEB2, ZNF384, ZNF750, ZNF92 [ReMap, DoRothEA confidence D]; BATF, ELF3, FOXA2, GATA6, GRHL2, HNF4G, KLF5, SOX9, VDR, ZEB1 [ARACNe-GTEx, ReMap, DoRothEA confidence C]; CEBPA, FOXA1, TFAP2C [ARACNe-GTEx, PAZAR, ReMap, DoRothEA confidence B]; CTCF, E2F1, EGR1, ETS1 [PAZAR, DoRothEA confidence D]; EBF1 [ENCODE-proximal, HOCOMOCO, ReMap, DoRothEA confidence C]; ESR1, FOS, GATA3, HNF4A, STAT1 [PAZAR, ReMap, DoRothEA confidence B]; ESRRA [ARACNe-GTEx, HOCOMOCO, ReMap, DoRothEA confidence B]; FOXM1 [HOCOMOCO, ReMap, DoRothEA confidence C]; NR2F2, TP73 [HOCOMOCO, JASPAR, ReMap, DoRothEA confidence C]; SPI1 [ARACNe-GTEx, ENCODE-proximal, PAZAR, ReMap, DoRothEA confidence B]; TP53 [JASPAR, PAZAR, DoRothEA confidence C]

Target: RBM47
Identifier: A0AV96
Protein name: RNA-binding protein 47